Organism: Chenopodium quinoa
Source: MapMan bin assignment (MapMan store resource 546)

Genes assigned to this bin (4):
aur62000052-ra, aur62012044-ra, aur62019224-ra, aur62024312-ra

MapMan bin: Chromatin organisation > post-translational histone modification > histone methylation > lysine methylation > histone H3K36 methylation > histone H3K36 methylation reader (EML)
Identifier: 12.3.1.1.9.2
Parent bin: Chromatin organisation > post-translational histone modification > histone methylation > lysine methylation > histone H3K36 methylation
